# Novobiocin biosynthesis - Frondihabitans sp. PAMC 28766
KEGG pathway frp00401
Organism: Frondihabitans sp. PAMC 28766 (Prokaryotes > Bacteria > Actinomycetota > Frondihabitans)
The steps and any description are KEGG's general ones. This genome's genes are matched to them by orthology.
Class: Metabolism > Biosynthesis of other secondary metabolites

[Reactions]
  L-Tyrosine <=> 3-(4-Hydroxyphenyl)pyruvate. L-Tyrosine + 2-Oxoglutarate <=> 3-(4-Hydroxyphenyl)pyruvate + L-Glutamate (R00734, EC 2.6.1.1, 2.6.1.9). Catalysed by aspartate aminotransferase: AX769_14230; histidinol-phosphate aminotransferase: AX769_10920, AX769_02935.
  Prephenate => 3-(4-Hydroxyphenyl)pyruvate. Prephenate + NAD+ <=> 3-(4-Hydroxyphenyl)pyruvate + CO2 + NADH + H+ (R01728, EC 1.3.1.12). Catalysed by prephenate dehydrogenase: AX769_11125.
